urate conversion to allantoin II

Organism: Rosa chinensis
Source: RchinensisCyc enzyme list, placed on PMN pathways by enzyme name (computationally predicted pathway/genome database)

Reactions in order:
1. urate + NADH + H+ + dioxygen => (S)-5-hydroxyisourate + NAD+ + H2O (EC 1.14.13.113; RXN-11186)
   enzyme: FAD-dependent urate hydroxylase, encoded by RcHm_v2.0_Chr2g0119591, RcHm_v2.0_Chr2g0119621, RcHm_v2.0_Chr2g0119641, RcHm_v2.0_Chr5g0013091, RcHm_v2.0_Chr2g0087851, RcHm_v2.0_Chr6g0278521, RcHm_v2.0_Chr6g0278591, RcHm_v2.0_Chr6g0278611, RcHm_v2.0_Chr6g0278701
2. (S)-5-hydroxyisourate + H2O => (S)-2-oxo-4-hydroxy-4-carboxy-5-ureidoimidazoline + H+ (EC 3.5.2.17; 3.5.2.17-RXN)
   enzyme: 5-hydroxyisourate hydrolase, encoded by RcHm_v2.0_Chr1g0341291
3. H+ + (S)-2-oxo-4-hydroxy-4-carboxy-5-ureidoimidazoline => (S)-(+)-allantoin + CO2 (EC 4.1.1.97; RXN-6201)
   enzyme: 5-hydroxy-2-oxo-4-ureido-2,5-dihydro-1H imidazole-5-carboxylate decarboxylase, encoded by RcHm_v2.0_Chr1g0341291

Genes (10): RcHm_v2.0_Chr2g0119591, RcHm_v2.0_Chr2g0119621, RcHm_v2.0_Chr2g0119641, RcHm_v2.0_Chr5g0013091, RcHm_v2.0_Chr2g0087851, RcHm_v2.0_Chr6g0278521, RcHm_v2.0_Chr6g0278591, RcHm_v2.0_Chr6g0278611, RcHm_v2.0_Chr6g0278701, RcHm_v2.0_Chr1g0341291

Identifier: PWY-7394
Pathway class: Urate Degradation
Linked pathways: (S)-(+)-allantoin -> Allantoin Degradation
Evidence in the reference record: computational

Summary (from the reference record of this pathway):
Summary from MetaCyc:

The purine degradation pathway plays an important role in nitrogen metabolism in most organisms. The final product of de novo purine biosynthesis, IMP, is degraded through sequential enzymatic steps into urate, which contains a high level of nitrogen [PMID 11891236] (see purine nucleotides degradation II (aerobic)). In most organisms, including some bacteria, plants, and certain animals, urate is metabolized via a common pathway, producing the stereospecific form (S)-(+)-allantoin as the final product [PMID 16317038]. Some organisms that are not able to degrade urate include humans, apes, birds and reptiles [PMID 16462750].

It has previously been thought that allantoin is formed from urate in a single step, catalyzed by urate oxidase. However, it is now established that the process involves three different enzymes [PMID 16462750]. In the first step of the pathway urate is oxidized to (S)-5-hydroxyisourate. There are four analogous types of urate hydroxylase enzymes, all of which hydroxylate urate to (S)-5-hydroxyisourate. The first type, encoded by the G-10284 gene, was discovered in Glycine max [PMID 16593585]. The other three types are represented by the HpxO from Klebsiella pneumoniae [PMID 19260710], HpyO from Xanthomonas campestris [PMID 23760935], and PuuD from Agrobacterium tumefaciens [PMID 26349049].

(S)-5-hydroxyisourate is relatively unstable, and indeed decomposes in vitro to yield allantoin. However, this spontaneous reaction is unlikely to be physiologically relevant, because spontaneous decomposition yields racemic allantoin, while organisms contain mostly the (S)-(+)-allantoin enantiomer.

An enzyme that catalyzes the hydrolysis of the N1-C6 bond of (S)-5-hydroxyisourate, forming (S)-2-oxo-4-hydroxy-4-carboxy-5-ureidoimidazoline, has been discovered and isolated from Glycine max [PMID 10567345]. An enzyme that catalyzes the decarboxylation of (S)-2-oxo-4-hydroxy-4-carboxy-5-ureidoimidazoline to (S)-(+)-allantoin was first discovered in mouse [PMID 16462750] and eventually purified from Klebsiella pneumoniae [PMID 20826786].
